Aminobenzoate degradation - Arthrobacter citreus
KEGG pathway acit00627
Organism: Arthrobacter citreus (Prokaryotes > Bacteria > Actinomycetota > Arthrobacter)
The steps and any description are KEGG's general ones. This genome's genes are matched to them by orthology.
Class: Metabolism > Xenobiotics biodegradation and metabolism

Reactions
* Benzamide => Benzoate. Benzamide + H2O <=> Benzoate + Ammonia (R05590, EC 3.5.1.4). Catalysed by amidase: HPK19_24725.
* 3-Hydroxy-5-oxohexanoate => 3-Hydroxy-5-oxohexanoyl-CoA. 3-Hydroxy-5-oxohexanoate + Acetyl-CoA <=> 3-Hydroxy-5-oxohexanoyl-CoA + Acetate (R07832, EC 2.8.3.8). Catalysed by acetate CoA/acetoacetate CoA-transferase alpha subunit: HPK19_02040, HPK19_20010; acetate CoA/acetoacetate CoA-transferase beta subunit: HPK19_02045, HPK19_20015.
